Nucleotide salvage pathway in Klebsiella variicola KV321 ZB100000
Subsystem of AGORA2 Klebsiella variicola KV321 ZB100000, a genome-scale metabolic model of Klebsiella variicola KV321 ZB100000, version 2.01. It holds 4 reactions and 4 genes.
Reactions are grouped by the subsystem they have in other AGORA2 strains.

1. Adenine Phosphoribosyltransferase (ADPT), EC 2.4.2.7, 2.4.2.8
   Adenine + 5-Phospho-alpha-D-ribose 1-diphosphate -> AMP + Diphosphate  (cytoplasm)
   Genes: A4A81_RS18295

2. Guanine Phosphoribosyltransferase (GUAPRT), EC 2.4.2.22, 2.4.2.7, 2.4.2.8
   Guanine + 5-Phospho-alpha-D-ribose 1-diphosphate -> GMP + Diphosphate  (cytoplasm)
   Genes: A4A81_RS23555 or A4A81_RS20775

3. Hypoxanthine Phosphoribosyltransferase (Hypoxanthine) (HXPRT), EC 2.4.2.8
   Hypoxanthine + 5-Phospho-alpha-D-ribose 1-diphosphate -> IMP + Diphosphate  (cytoplasm)
   Genes: A4A81_RS23555

4. uracil phosphoribosyltransferase (UPPRT), EC 2.4.2.9
   5-Phospho-alpha-D-ribose 1-diphosphate + uracil -> Diphosphate + UMP  (cytoplasm)
   Genes: unknown gene and A4A81_RS15300